Pathway: Folate transport and metabolism - Caloenas nicobarica (Nicobar pigeon)
KEGG pathway cnic04981
Organism: Caloenas nicobarica (Nicobar pigeon) (Eukaryotes > Animals > Birds > other Neoaves)
Derived from the reference map by orthology, which does not show that the pathway is active here.
Only part of this genome's gene assignments is listed here.
Class: Organismal Systems > Digestive system

Genes:
  DHFR (136002201): dihydrofolate reductase [K00287; EC 1.5.1.3]
  136001492: betaine-homocysteine S-methyltransferase [K00544; EC 2.1.1.5]
  MTR (135987403): 5-methyltetrahydrofolate--homocysteine methyltransferase [K00548; EC 2.1.1.13]
  TYMS (135985746): thymidylate synthase [K00560; EC 2.1.1.45]
  SHMT1 (135994514): glycine hydroxymethyltransferase [K00600; EC 2.1.2.1]
  SHMT2 (136000564): glycine hydroxymethyltransferase [K00600; EC 2.1.2.1]
  FPGS (135996462): folylpolyglutamate synthase [K01930; EC 6.3.2.17]
  MTHFS (135992759): 5-formyltetrahydrofolate cyclo-ligase [K01934; EC 6.3.3.2]
  135994566: ATP-binding cassette, subfamily C (CFTR/MRP), member 1 [K05665; EC 7.6.2.3]
  ABCC2 (135991168): ATP-binding cassette, subfamily C (CFTR/MRP), member 2 [K05666]
  ABCC3 (135995953): ATP-binding cassette, subfamily C (CFTR/MRP), member 3 [K05667]
  ABCC5 (135991260): ATP-binding cassette, subfamily C (CFTR/MRP), member 5 [K05668]
  ABCC4 (135992763): ATP-binding cassette, subfamily C (CFTR/MRP), member 4 [K05673]
  ABCG2 (135988039): ATP-binding cassette, subfamily G (WHITE), member 2 [K05681]
  135990745: ATP-binding cassette, subfamily G (WHITE), member 2 [K05681]
  136002836: MFS transporter, OCT family, solute carrier family 22 (organic anion transporter), member 6 [K08203]
  SLC22A6 (136002841): MFS transporter, OCT family, solute carrier family 22 (organic anion transporter), member 6 [K08203]
  SLCO2B1 (135992803): solute carrier organic anion transporter family, member 2B [K14352]
  135989983: glutamate carboxypeptidase II (folate hydrolase 1) [K14592; EC 3.4.17.21]
  SLC19A1 (135990559): solute carrier family 19 (folate transporter), member 1 [K14609]
  SLC46A1 (135995851): MFS transporter, PCFT/HCP family, solute carrier family 46 (folate transporter), member 1 [K14613]
  MTHFR (135997385): methylenetetrahydrofolate reductase (NADPH) [K25004; EC 1.5.1.53]
